Target: Prorp
Organism: Mus musculus (translated from human by orthology)
Evidence: text mining, prediction, high-throughput screens or automatic expansion of pathway diagrams; not curated as such by hand
Identifier: Q8JZY4
Protein name: Mitochondrial ribonuclease P catalytic subunit

Text-mined or predicted regulation:
1. Transcription factors without a cited paper, each regulates transcription of Prorp: Atf3, Max, Myc, Sin3a, Usf1, Zfp110, Zfp369 [ENCODE-proximal]; Cebpa, Ctcf, Esr1, Fos, Foxa1, Hnf4a, Spi1, Stat1, Tfap2c [PAZAR, DoRothEA confidence D]; Snapc4, Thap11 [ReMap, DoRothEA confidence D]